Siroheme biosynthesis in Sphingomonas pokkalii

Class: Porphyrin-containing compound metabolism. Proteins placed by automatic annotation (unreviewed entries).

Sub-pathway: sirohydrochlorin from precorrin-2
Step 1 of 1: precorrin-2 dehydrogenase (EC 1.3.1.76). Genes: DD559_03105 (A0A2U0SAP5)
  precorrin-2 + NAD(+) = sirohydrochlorin + NADH + 2 H(+) [RHEA:15613]

Not placed at a step:
Other members. Genes: cobA (DD559_06800, A0A2U0SCH4), cobA (DD559_15715, A0A2U0SGW3)
